# Limonene and pinene degradation - Pseudodesulfovibrio aespoeensis
KEGG pathway das00903
Organism: Pseudodesulfovibrio aespoeensis (Prokaryotes > Bacteria > Thermodesulfobacteriota > Pseudodesulfovibrio)
Projected from a reference pathway through KEGG orthologs, so not all of it need apply to this organism.
Class: Metabolism > Metabolism of terpenoids and polyketides

Genes:
  Daes_1132: alpha/beta hydrolase domain-containing protein
